Organism: Candidatus Methanodesulfokora washburnensis. Proteins placed by automatic annotation (unreviewed entries).

Sub-pathway: D-glyceraldehyde 3-phosphate and glycerone phosphate from D-glucose
Step 2 of 4: glucose-6-phosphate isomerase (EC 5.3.1.9). Genes: D6D85_10785 (A0A3R9R2C9)
  alpha-D-glucose 6-phosphate = beta-D-fructose 6-phosphate [RHEA:11816]

Sub-pathway: D-glyceraldehyde 3-phosphate from glycerone phosphate
Step 1 of 1: triose-phosphate isomerase (EC 5.3.1.1). Genes: tpiA (D6D85_13920, A0A3R9QSW2)
  D-glyceraldehyde 3-phosphate = dihydroxyacetone phosphate [RHEA:18585]

Sub-pathway: pyruvate from D-glyceraldehyde 3-phosphate
Step 1 of 5: glyceraldehyde-3-phosphate dehydrogenase (phosphorylating) (EC 1.2.1.12); glyceraldehyde-3-phosphate dehydrogenase (NAD(P)(+)) (phosphorylating) (EC 1.2.1.59). Genes: gap (D6D85_04165, A0A429GQG7)
  D-glyceraldehyde 3-phosphate + phosphate + NAD(+) = (2R)-3-phospho-glyceroyl phosphate + NADH + H(+) [RHEA:10300]
  D-glyceraldehyde 3-phosphate + phosphate + NADP(+) = (2R)-3-phospho-glyceroyl phosphate + NADPH + H(+) [RHEA:10296]
Step 4 of 5: phosphopyruvate hydratase (EC 4.2.1.11). Genes: eno (D6D85_06720, A0A429GMW0)
  (2R)-2-phosphoglycerate = phosphoenolpyruvate + H2O [RHEA:10164]
Step 5 of 5: pyruvate kinase (EC 2.7.1.40). Genes: pyk (D6D85_14060, A0A3R9QSX4)
  pyruvate + ATP = phosphoenolpyruvate + ADP + H(+) [RHEA:18157]

Pathway: glycolysis (carbohydrate degradation) in Candidatus Methanodesulfokora washburnensis.
